Organism: Pseudomonas thivervalensis. Proteins placed by automatic annotation (unreviewed entries).

Member: D-alanine--D-alanine ligase (EC 6.3.2.4). Genes: ddl (CEQ51_23110, A0A2Z4ZGZ6)
  2 D-alanine + ATP = D-alanyl-D-alanine + ADP + phosphate + H(+) [RHEA:11224]
Member: UDP-N-acetylmuramate dehydrogenase (EC 1.3.1.98). Genes: murB (CEQ51_20160, A0A2Z4ZVU0)
  UDP-N-acetyl-alpha-D-muramate + NADP(+) = UDP-N-acetyl-3-O-(1-carboxyvinyl)-alpha-D-glucosamine + NADPH + H(+) [RHEA:12248]
Member: glutamate racemase (EC 5.1.1.3). Genes: murI (CEQ51_23840, A0A176NQS6)
  L-glutamate = D-glutamate [RHEA:12813]
Member: UDP-N-acetylmuramoyl-L-alanine--D-glutamate ligase (EC 6.3.2.9). Genes: murD (CEQ51_23130, A0A2Z4ZWF8)
  UDP-N-acetyl-alpha-D-muramoyl-L-alanine + D-glutamate + ATP = UDP-N-acetyl-alpha-D-muramoyl-L-alanyl-D-glutamate + ADP + phosphate + H(+) [RHEA:16429]
Member: UDP-N-acetylglucosamine 1-carboxyvinyltransferase (EC 2.5.1.7). Genes: murA (CEQ51_15655, A0A176NPM0)
  phosphoenolpyruvate + UDP-N-acetyl-alpha-D-glucosamine = UDP-N-acetyl-3-O-(1-carboxyvinyl)-alpha-D-glucosamine + phosphate [RHEA:18681]
Member: UDP-N-acetylmuramate--L-alanine ligase (EC 6.3.2.8). Genes: murC (CEQ51_23115, A0A2Z4ZWF3)
  UDP-N-acetyl-alpha-D-muramate + L-alanine + ATP = UDP-N-acetyl-alpha-D-muramoyl-L-alanine + ADP + phosphate + H(+) [RHEA:23372]
Member: UDP-N-acetylmuramoyl-L-alanyl-D-glutamate--2,6-diaminopimelate ligase (EC 6.3.2.13). Genes: murE (CEQ51_23145, A0A176NQR1)
  UDP-N-acetyl-alpha-D-muramoyl-L-alanyl-D-glutamate + meso-2,6-diaminopimelate + ATP = UDP-N-acetyl-alpha-D-muramoyl-L-alanyl-gamma-D-glutamyl-meso-2,6-diaminopimelate + ADP + phosphate + H(+) [RHEA:23676]
Member: peptidoglycan glycosyltransferase (EC 2.4.99.28). Genes: ftsW (CEQ51_23125, A0A176NQF6), mrdB (CEQ51_24470, A0A1G7W067), CEQ51_18090 (A0A2Z4ZDK9), CEQ51_22585 (A0A2Z4ZFJ3), mrcB (CEQ51_05360, A0A2Z4ZGD5), mtgA (CEQ51_26690, A0A2Z4ZJR0)
  [GlcNAc-(1->4)-Mur2Ac(oyl-L-Ala-gamma-D-Glu-L-Lys-D-Ala-D-Ala)](n)-di-trans,octa-cis-undecaprenyl diphosphate + beta-D-GlcNAc-(1->4)-Mur2Ac(oyl-L-Ala-gamma-D-Glu-L-Lys-D-Ala-D-Ala)-di-trans,octa-cis-undecaprenyl diphosphate = [GlcNAc-(1->4)-Mur2Ac(oyl-L-Ala-gamma-D-Glu-L-Lys-D-Ala-D-Ala)](n+1)-di-trans,octa-cis-undecaprenyl diphosphate + di-trans,octa-cis-undecaprenyl diphosphate + H(+) [RHEA:23708]
Member: UDP-N-acetylmuramoyl-tripeptide--D-alanyl-D-alanine ligase (EC 6.3.2.10). Genes: murF (CEQ51_23140, A0A2Z5A000)
  D-alanyl-D-alanine + UDP-N-acetyl-alpha-D-muramoyl-L-alanyl-gamma-D-glutamyl-meso-2,6-diaminopimelate + ATP = UDP-N-acetyl-alpha-D-muramoyl-L-alanyl-gamma-D-glutamyl-meso-2,6-diaminopimeloyl-D-alanyl-D-alanine + ADP + phosphate + H(+) [RHEA:28374]
Member: phospho-N-acetylmuramoyl-pentapeptide-transferase (EC 2.7.8.13). Genes: mraY (CEQ51_23135, A0A176NQJ4)
  UDP-N-acetyl-alpha-D-muramoyl-L-alanyl-gamma-D-glutamyl-meso-2,6-diaminopimeloyl-D-alanyl-D-alanine + di-trans,octa-cis-undecaprenyl phosphate = di-trans,octa-cis-undecaprenyl diphospho-N-acetyl-alpha-D-muramoyl-L-alanyl-D-glutamyl-meso-2,6-diaminopimeloyl-D-alanyl-D-alanine + UMP [RHEA:28386]
Member: undecaprenyldiphospho-muramoylpentapeptide beta-N-acetylglucosaminyltransferase (EC 2.4.1.227). Genes: murG (CEQ51_23120, A0A2Z4ZYX8)
  di-trans,octa-cis-undecaprenyl diphospho-N-acetyl-alpha-D-muramoyl-L-alanyl-D-glutamyl-meso-2,6-diaminopimeloyl-D-alanyl-D-alanine + UDP-N-acetyl-alpha-D-glucosamine = di-trans,octa-cis-undecaprenyl diphospho-[N-acetyl-alpha-D-glucosaminyl-(1->4)]-N-acetyl-alpha-D-muramoyl-L-alanyl-D-glutamyl-meso-2,6-diaminopimeloyl-D-alanyl-D-alanine + UDP + H(+) [RHEA:31227]
Other members. Genes: CEQ51_11180 (A0A176NFT4), CEQ51_24455 (A0A176NLS1), mrdA (CEQ51_24475, A0A176NLT8), ftsI (CEQ51_23150, A0A176NQE3), mviN (CEQ51_05700, A0A176NQI1), CEQ51_22685 (A0A2Z4ZG94), CEQ51_03955 (A0A2Z4ZMT5)

Pathway: peptidoglycan biosynthesis (cell wall biogenesis) in Pseudomonas thivervalensis.
